UDP-D-xylose biosynthesis

Organism: Panicum hallii ("FIL2")
Source: Plant Reactome R-PHA-1119563

Inferred computationally, by protein orthology, from the curated rice pathway; names of forms and residue numbers follow that pathway's proteins.

Parent pathway: Carbohydrate metabolism

Steps in order:

Step 1. UDP-glucose 6-dehydrogenase
Reaction: UDP-Glc + H2O + 2 NAD+ → UDP-GlcA + 2 NADH
Takes place in: cytosol
Catalyst: Homologues of UDP-glucose 6-dehydrogenase (LOC_OS12G25690.1), UDP-glucose 6-dehydrogenase activity (EC 1.1.1.22)
Where:
  UDP-Glc = UDP-alpha-D-glucose(2-)
  UDP-GlcA = UDP-alpha-D-glucuronate(3-)
  Homologues of UDP-glucose 6-dehydrogenase (LOC_OS12G25690.1) = any of GQ55_9G078700, GQ55_6G116300
Follows, from another pathway: UDP-glucose 4-epimerase (in Galactose degradation II)
Followed by: step 2

Step 2. UDP-glucuronate decarboxylase
Reaction: UDP-GlcA → UDP-Xyl + CO2
Takes place in: cytosol
Catalyst: UDP-glucuronate decarboxylase., UDP-glucuronate decarboxylase activity (EC 4.1.1.35)
Where:
  UDP-Xyl = UDP-alpha-D-xylose(2-)
  UDP-glucuronate decarboxylase. = any of GQ55_9G522500, GQ55_5G004400

Participating genes (4): GQ55_5G004400, GQ55_6G116300, GQ55_9G078700, GQ55_9G522500